DUMP biosynthesis in Haloferax mucosum ATCC BAA-1512

Class: Pyrimidine metabolism. Proteins placed by automatic annotation (unreviewed entries).

Sub-pathway: dUMP from dCTP (dUTP route)
Step 1 of 2: dCTP deaminase (EC 3.5.4.13). Genes: dcd (C440_16314, M0I7Q9)
  dCTP + H2O + H(+) = dUTP + NH4(+) [RHEA:22680]
